CTP biosynthesis via salvage pathway in Salinibacillus xinjiangensis

Class: Pyrimidine metabolism. Proteins placed by automatic annotation (unreviewed entries).

Sub-pathway: CTP from cytidine
Step 1 of 3: uridine/cytidine kinase (EC 2.7.1.48). Genes: udk (GH754_10125, A0A6G1X6Q4)
  uridine + ATP = UMP + ADP + H(+) [RHEA:16825]
  cytidine + ATP = CMP + ADP + H(+) [RHEA:24674]
